EMBL GEMs Acidovorax soli DSM 25157, a genome-scale metabolic model of Acidovorax soli DSM 25157: subsystems with one or two reactions
The model file names no subsystems; reactions are grouped by the subsystem or pathway that their identifiers have in BiGG, VMH, KEGG or MetaCyc, so a group may be only a fragment of its pathway.

Benzoate degradation
1. 3-oxoadipyl-CoA thiolase (3OXCOAT), EC 2.3.1.174
   CoA + 3-Oxoadipyl-CoA → Acetyl-CoA + Succinyl-CoA  (cytosol)
   Genes: pcaF [WP_092696896_1] or BLW02_RS10715 [WP_092698420_1] or bktB [WP_092700610_1]

Urea cycle and metabolism of amino groups
1. 4-Aminobutyraldehyde:NAD+ oxidoreductase (4ABUTD), EC 1.2.1.3
   4-Aminobutanal + H2O + NADP+ → 4-Aminobutanoate + 2 H+ + NADPH  (cytosol)
   Genes: exaC [WP_092697843_1] or WP_092700103.1

Aminosugars metabolism
1. Phosphoacetylglucosamine mutase (ACGAMPM), EC 5.4.2.3
   N-Acetyl-D-glucosamine 6-phosphate ⇌ N-Acetyl-D-glucosamine 1-phosphate  (cytosol)

Propanoate metabolism
1. Acetyl-CoA synthase (propionate) (ACS2), EC 6.2.1.17
   ATP + CoA + Propionate (n-C3:0) → AMP + Propanoyl-CoA + Diphosphate  (cytosol)
   Genes: BLW02_RS05140 [WP_092697314_1] or BLW02_RS14945 [WP_092699843_1]
2. (S)-Methylmalonate semialdehyde:NAD+ oxidoreductase (CoA-propanoylating) (MMTSAO), EC 1.2.1.27
   CoA + NAD+ + (S)-Methylmalonate semialdehyde → CO2 + NADH + Propanoyl-CoA  (cytosol)
   Genes: BLW02_RS10870 [WP_092698473_1] or BLW02_RS15555 [WP_092700004_1]

Purine synthesis
1. Adenosine kinase (ADNK3)
   Adenosine + GTP → AMP + GDP + H+  (cytosol)
   Genes: BLW02_RS03040 [WP_092696947_1]
2. Adenosine kinase (ADNK4)
   Adenosine + DGTP → AMP + DGDP + H+  (cytosol)
   Genes: BLW02_RS03040 [WP_092696947_1]

Coenzymes and prosthetic groups
1. 4 amino 5 hydroxymethyl 2 methylpyrimidine synthetase (AHMMPS_1)
   5-amino-1-(5-phospho-D-ribosyl)imidazole + H2O → 4-Amino-5-hydroxymethyl-2-methylpyrimidine + Glycolaldehyde + 0.5 O2 + Phosphate  (cytosol)
   Genes: thiC [WP_092697653_1]

Purine metabolism (De novo)
1. Phosphoribosylaminoimidazole carboxylase  ATP dependent (AIRC1)
   5-amino-1-(5-phospho-D-ribosyl)imidazole + ATP + CO2 + H2O → 5-amino-1-(5-phospho-D-ribosyl)imidazole-4-carboxylate + ADP + 2 H+ + Phosphate  (cytosol)
   Genes: BLW02_RS19155 [WP_092701659_1] and purE [WP_092701662_1]

IMP Biosynthesis
1. Phosphoribosylaminoimidazole carboxylase (AIRCr), EC 4.1.1.21
   5-amino-1-(5-phospho-D-ribosyl)imidazole + CO2 ⇌ 5-amino-1-(5-phospho-D-ribosyl)imidazole-4-carboxylate + H+  (cytosol)
   Genes: BLW02_RS19155 [WP_092701659_1] and purE [WP_092701662_1]

TCA cycle
1. Pyruvate dehydrogenase (dihydrolipoamide dehydrogenase) reversible (PDHcr), EC 1.8.1.4
   NAD+ + Dihydrolipoamide → H+ + NADH + Lipoamide  (cytosol)
   Genes: BLW02_RS18470 [WP_034053982_1] or lpdA [WP_092696688_1]
2. Oxoglutarate dehydrogenase (lipoamide) (AKGDa), EC 1.2.4.2
   2-Oxoglutarate + H+ + Lipoamide ⇌ CO2 + S Succinyldihydrolipoamide  (cytosol)
   Genes: BLW02_RS01565 [WP_092696686_1]

Glycerolipid metabolism
1. Alcohol dehydrogenase  glycerol  NADP (ALCD19y), EC 1.1.1.72
   D-Glyceraldehyde + H+ + NADPH → Glycerol + NADP+  (cytosol)
   Genes: BLW02_RS08895 [WP_092697971_1]
2. D-Glyceraldehyde dehydrogenase (GLYALDDr), EC 1.2.1.3
   D-Glyceraldehyde + H2O + NAD+ → (R)-Glycerate + 2 H+ + NADH  (cytosol)
   Genes: BLW02_RS00395 [WP_092696523_1] or exaC [WP_092697843_1] or WP_092700103.1

Redox Metabolism
1. Aldehyde dehydrogenase  formaldehyde  NAD (ALDD1), EC 1.2.1.46
   Formaldehyde + H2O + NAD+ → Formate + 2 H+ + NADH  (cytosol)
   Genes: BLW02_RS00395 [WP_092696523_1]

beta-Alanine metabolism
1. B alanine pyruvate aminotransferase (APATr), EC 2.6.1.18
   Beta-Alanine + Pyruvate ⇌ L-Alanine + Malonate semialdehyde  (cytosol)

Urea cycle/amino group metabolism
1. Arginase (ARGN), EC 3.5.3.1
   L-Arginine + H2O → Ornithine + Urea  (cytosol)
   Genes: rocF [WP_092701160_1]

Glycine, serine and threonine metabolism
1. Betaine-aldehyde dehydrogenase (BETALDHx), EC 1.2.1.8
   Betaine aldehyde + H2O + NAD+ → Glycine betaine + 2 H+ + NADH  (cytosol)
2. SER AL (SER_AL), EC 4.3.1.19
   L-Serine → H+ + Pyruvate + Ammonia  (cytosol)
   Genes: ilvA [WP_092697664_1] or BLW02_RS12850 [WP_092699180_1]

Alternate Carbon and Nitrogen source, Amines and Polyamines Metabolism
1. Betaine-aldehyde dehydrogenase (BETALDHy), EC 1.2.1.8
   Betaine aldehyde + H2O + NADP+ → Glycine betaine + 2 H+ + NADPH  (cytosol)

Aromatic Compound degradation
1. Benzoylsuccinyl-CoA thiolase (BSCT)
   CoA + 4 H+ + O-Succinylbenzoyl-CoA ⇌ Succinyl-CoA + Benzoyl-CoA  (cytosol)
2. Succinyl:benzoate CoA transferase (SUCBZT1)
   4 H+ + Succinyl-CoA + Benzoate ⇌ Succinate + Benzoyl-CoA  (cytosol)
   Genes: BLW02_RS05450 [WP_092697357_1]

Other function
1. Choline dehydrogenase  FAD dependent (CHOLD2), EC 1.1.99.1
   Choline + FAD → Betaine aldehyde + FADH2  (cytosol)
   Genes: BLW02_RS16715 [WP_092700523_1]

cyanophycin metabolism
1. Cyanophycinase (CYPHYC)
   2 H2O + Cyanophycin (multi-Larginyl-poli [L--aspartic acid]) polimer (n+2) → L-Arginine + L-Aspartate + Cyanophycin (multi-Larginyl-poli [L--aspartic acid]) polimer (n)  (cytosol)
2. Cyanophycin sinthetase (CYPHYS)
   L-Arginine + L-Aspartate + 2 ATP + Cyanophycin (multi-Larginyl-poli [L--aspartic acid]) polimer (n) → 2 ADP + 2 H+ + 2 Phosphate + Cyanophycin (multi-Larginyl-poli [L--aspartic acid]) polimer (n+2)  (cytosol)
   Genes: cphA [WP_092696978_1]

Membrane bioenergetics
1. Menauinol oxidase  72 protons (CYTB_B3)
   4 H+ [cytosol] + 0.5 O2 [cytosol] + Menaquinol 7 [cytosol] → H2O [cytosol] + 4 H+ [extracellular space] + Menaquinone 7 [cytosol]
2. NADH dehydrogenase  Menaquinone 7  no proton (NADH4)
   H+ + NADH + Menaquinone 7 → NAD+ + Menaquinol 7  (cytosol)
   Genes: BLW02_RS12330 [WP_092699012_1]

Pyrimidine metabolism
1. DCTP deaminase (DCTPD2), EC 3.5.4.13
   CTP + H+ + H2O → Ammonium + UTP  (cytosol)
   Genes: dcd [WP_026434615_1]
2. Uridine kinase (ITP:Uridine) (URIK3), EC 2.7.1.48
   ITP + Uridine → H+ + IDP + UMP  (cytosol)

Purine metabolism
1. Deoxyguanosine kinase (DGNSK), EC 2.7.1.113, 2.7.1.145, 2.7.1.74
   ATP + Deoxyguanosine → ADP + DGMP + H+  (cytosol)

Folate biosynthesis
1. Dihydroneopterin aldolase (DHNPA_1)
   Dihydroneopterin → Glycolaldehyde + 2 Amino 4 hydroxy 6 hydroxymethyl 7 8 dihydropteridine  (cytosol)
2. Dihydropteroate synthase (DHPS)
   4-Aminobenzoate + 2 Amino 4 hydroxy 6 hydroxymethyl 7 8 dihydropteridine → Dihydropteroate + H2O  (cytosol)
   Genes: folP [WP_092696486_1]

Riboflavin metabolism
1. GTP cyclohydrolase II (GTPCII)
   GTP + 3 H2O → Formate + 2 H+ + Diphosphate + 2 5 Diamino 6 hydroxy 4 5 phosphoribosylamino pyrimidine  (cytosol)
   Genes: ribBA [WP_092700421_1]
2. Diaminohydroxyphosphoribosylaminopyrimidine deaminase (DHPPDA)
   H+ + H2O + 2 5 Diamino 6 hydroxy 4 5 phosphoribosylamino pyrimidine → 5-Amino-6-(5'-phosphoribosylamino)uracil + Ammonium  (cytosol)
   Genes: ribD [WP_092697108_1]

Wood Ljungadhl Pathway
1. Formate Dehydrogenase(Ferredoxin dependent) (FDH7)
   CO2 + H+ + Ferredoxin (reduced form 4:2) → Formate + Ferredoxin (oxidized form 4:2)  (cytosol)
   Genes: WP_092696993.1

Energy Metabolism
1. Quinon:iron(III) oxidoreductase (FERIRDe)
   2 Fe3+ [extracellular space] + Ubiquinol [cytosol] → 2 Fe2+ [extracellular space] + 2 H+ [extracellular space] + Ubiquinone [cytosol]
2. NADH dehydrogenase (NADHDH)
   3 H+ [cytosol] + NADH [cytosol] + Ubiquinone [cytosol] → NAD+ [cytosol] + 2 H+ [extracellular space] + Ubiquinol [cytosol]
   Genes: BLW02_RS02300 [WP_092696827_1]

Photosynthesis
1. Ferredoxin---NADP+ reductase (FNOR), EC 1.18.1.2
   H+ + NADP+ + 2 Reduced ferredoxin ⇌ NADPH + 2 Oxidized ferredoxin  (cytosol)
2. Mehler reaction (MEHLER), EC 1.6.3.2
   H+ + NADPH + 0.5 O2 → H2O + NADP+  (cytosol)
   Genes: BLW02_RS05220 [WP_092697408_1]

Glycolysis
1. GADktpp, EC 1.1.99.3
   FAD [cytosol] + D-Gluconate [periplasm] ⇌ FADH2 [cytosol] + 2-Dehydro-D-gluconate [periplasm]
   Genes: BLW02_RS01105 [WP_092696614_1] and BLW02_RS10235 [WP_092698217_1]

Putative Transporters
1. D-galactarte transport via proton symport, reversible (GALCTt2r)
   D-Galactarate [extracellular space] + H+ [extracellular space] ⇌ D-Galactarate [cytosol] + H+ [cytosol]
2. D-glucarate transport via proton symport, reversible (GLCRt2r)
   D-Glucarate [extracellular space] + H+ [extracellular space] ⇌ D-Glucarate [cytosol] + H+ [cytosol]

Membrane Metabolism
1. GGLUCT2
   5 L Glutamyl L alanine → L-Alanine + 5-Oxoproline  (cytosol)

Galactose metabolism
1. Beta-glucuronidase (tryptophanyl) (GLCAASE3)
   H2O + Tryptophanyl-beta-D-glucuronide → D-Glucuronate + H+ + L-Tryptophan  (cytosol)
2. Glucuronosyltransferase (tryptophanyl) (GLCURT)
   L-Tryptophan + UDP-D-glucuronate ⇌ UDP + Tryptophanyl-beta-D-glucuronide  (cytosol)

Glyoxylate Metabolism
1. Glycolate dehydrogenase (NAD) (GLYCLTDx), EC 1.1.1.79
   Glyoxylate + H+ + NADH → Glycolate + NAD+  (cytosol)
   Genes: BLW02_RS08645 [WP_092697934_1] or BLW02_RS16470 [WP_092700384_1] or BLW02_RS18575 [WP_092701393_1]
2. Glycolate dehydrogenase (NADP) (GLYCLTDy), EC 1.1.1.79
   Glyoxylate + H+ + NADPH → Glycolate + NADP+  (cytosol)
   Genes: BLW02_RS08645 [WP_092697934_1] or BLW02_RS16470 [WP_092700384_1] or BLW02_RS18575 [WP_092701393_1]

Calvin cycle/Pentose phosphate pathway
1. Glyoxalase I; Ni-dependent (GLYOX_1), EC 4.4.1.5
   (R)-S-Lactoylglutathione ⇌ Reduced glutathione + Methylglyoxal  (cytosol)
   Genes: gloA [WP_026437733_1]

Glutathione metabolism
1. Glutathione peridoxase (GTHPi), EC 1.11.1.9
   2 Reduced glutathione + Hydrogen peroxide → Oxidized glutathione + 2 H2O  (cytosol)
   Genes: WP_092697863.1 or BLW02_RS13080 [WP_092699251_1]
2. 5-Oxoproline amidohydrolase (ATP-hydrolysing) (ir) (OPAH), EC 3.5.2.9
   ATP + 2 H2O + 5-Oxoproline → ADP + L-Glutamate + H+ + Phosphate  (cytosol)
   Genes: BLW02_RS08600 [WP_092697926_1]

Butanoate metabolism
1. HCO3 equilibration reaction (HCO3E), EC 4.2.1.1
   CO2 + H2O ⇌ H+ + Bicarbonate  (cytosol)
   Genes: can [WP_026437003_1] or BLW02_RS05930 [WP_092697458_1] (can also be spontaneous)

Terpenoid backbone biosynthesis
1. Hydroxymethylglutaryl-CoA lyase (HMGL), EC 4.1.3.4
   Hydroxymethylglutaryl CoA → Acetoacetate + Acetyl-CoA  (cytosol)
   Genes: BLW02_RS08720 [WP_026436898_1] or BLW02_RS18785 [WP_092701514_1]
2. 2C-methyl-D-erythritol 2,4 cyclodiphosphate dehydratase (MECDPDH_syn)
   2-C-methyl-D-erythritol 2,4-cyclodiphosphate + NADPH → 1-hydroxy-2-methyl-2-(E)-butenyl 4-diphosphate + H2O + NADP+  (cytosol)
   Genes: ispG [WP_092700778_1]

Channel-type facilitator
1. Potassium transport out via proton antiport (Kt3r)
   Potassium [cytosol] + H+ [extracellular space] → H+ [cytosol] + Potassium [extracellular space]
   Genes: BLW02_RS08570 [WP_092697920_1] or BLW02_RS08580 [WP_092697922_1] or BLW02_RS08590 [WP_092697924_1] or BLW02_RS08595 [WP_092697925_1]

Starch and sucrose metabolism
1. Maltose 6  phosphate glucosidase (MAL6PG), EC 3.2.1.122
   H2O + Maltose 6'-phosphate → D-Glucose 6-phosphate + D-Glucose  (cytosol)
2. Alpha glucosidase (MALT), EC 3.2.1.20
   H2O + Maltose → 2 D-Glucose  (cytosol)

Fructose and mannose metabolism
1. Mannose 1 phosphate guanylyltransferase (MAN1PT), EC 2.7.7.13
   GTP + H+ + D-Mannose 1-phosphate → GDP-D-mannose + Diphosphate  (cytosol)
   Genes: BLW02_RS17425 [WP_092700896_1]
2. D sorbitol dehydrogenase  D fructose producing (SBTD_D2), EC 1.1.1.15
   NAD+ + D-Sorbitol → D-Fructose + H+ + NADH  (cytosol)
   Genes: BLW02_RS14890 [WP_092699824_1]

Nucleotide Metabolism
1. 5-Methylcytosine aminohydrolase (MCSNAH), EC 3.5.4.1
   H+ + H2O + 5-Methylcytosine ⇌ Ammonium + Thymine  (cytosol)
   Genes: tadA [WP_092696667_1]

Inositol phosphate metabolism
1. Myo Inositol 1 phosphate synthase (MI1PS), EC 5.5.1.4
   D-Glucose 6-phosphate → 1D-myo-Inositol 1-phosphate  (cytosol)
   Genes: BLW02_RS04275 [WP_092697168_1]

1 2 Propanediol Catabolism
1. Methylmalonate-semialdehyde dehydrogenase (propanol) (MMSAD2), EC 1.2.1.87
   CoA + NAD+ + Propanal ⇌ H+ + NADH + Propanoyl-CoA  (cytosol)
   Genes: BLW02_RS15555 [WP_092700004_1]

Inositol Metabolism
1. Methylmalonate-semialdehyde dehydrogenase (malonic semialdehyde) (MMSAD3), EC 1.2.1.27
   CoA + Malonate semialdehyde + NAD+ → Acetyl-CoA + CO2 + NADH  (cytosol)
   Genes: BLW02_RS15555 [WP_092700004_1]

Other
1. Ammomnium proton dissociation (NH3c)
   H+ + Ammonia ⇌ Ammonium  (cytosol)
   Genes: none (spontaneous)

Biomass and maintenance functions
1. Nucleoside-triphosphatase (ATP) (NTP1), EC 3.6.4.9
   ATP + H2O → ADP + H+ + Phosphate  (cytosol)
   Genes: dnaK [WP_026436438_1] or ftsH [WP_092696485_1] or rsgA [WP_092697197_1]
2. ATP maintenance requirement (ATPM), EC 3.6.1.15, 3.6.1.3, 3.6.1.5
   ATP + H2O → ADP + H+ + Phosphate  (cytosol)
   Genes: none (spontaneous)

Amino Acid Metabolism
1. Ornithine transacetylase (ORNTAC), EC 2.3.1.35
   N2-Acetyl-L-ornithine + L-Glutamate ⇌ N-Acetyl-L-glutamate + Ornithine  (cytosol)
   Genes: BLW02_RS07135 [WP_092697669_1] or argJ [WP_092701222_1]

Aromatic Acid Breakdown
1. Phenylacetic acid transport via outer membrane porin (PACt1)
   Phenylacetic acid [extracellular space] ⇌ Phenylacetic acid [periplasm]

Gluconeogenesis
1. Pyruvate dehydrogenase (lipoamide) (PDHa), EC 1.2.4.1
   H+ + Pyruvate + Lipoamide → CO2 + S-Acetyldihydrolipoamide  (cytosol)
   Genes: aceE [WP_092698890_1]
2. Pyruvate dehydrogenase (dihydrolipoamide) reversible (PDHbr), EC 2.3.1.12
   CoA + S-Acetyldihydrolipoamide ⇌ Acetyl-CoA + Dihydrolipoamide  (cytosol)
   Genes: aceF [WP_092698892_1]

Respiration
1. Polyphosphate kinase (PPK2r)
   ATP + Diphosphate → ADP + Inorganic triphosphate  (cytosol)
   Genes: ppk1 [WP_092696491_1] or BLW02_RS05610 [WP_092697382_1]
2. Polyphosphate kinase (PPKr)
   ATP + Phosphate → ADP + Diphosphate  (cytosol)
   Genes: BLW02_RS05610 [WP_092697382_1]

Vitamin B6 metabolism
1. Pyridoxine oxidase (PYDXNO), EC 1.4.3.5
   O2 + Pyridoxine → Hydrogen peroxide + Pyridoxal  (cytosol)
   Genes: pdxH [WP_092699069_1] or BLW02_RS15565 [WP_092700007_1]

Pyridoxine Metabolism
1. Pyridoxal oxidase (PYDXO), EC 1.4.3.5
   2 Hydrogen peroxide + Pyridoxamine → 2 H2O + Ammonium + 0.5 O2 + Pyridoxal  (cytosol)
   Genes: pdxH [WP_092699069_1]

PEP-dependent transporter
1. D-sorbitol transport via PEP:Pyr PTS (SBTpts)
   Phosphoenolpyruvate [cytosol] + D-Sorbitol [extracellular space] → Pyruvate [cytosol] + D-Sorbitol 6-phosphate [cytosol]

Secondary transporters
1. D sorbitol transport in via proton symport (SBTt2)
   H+ [extracellular space] + D-Sorbitol [extracellular space] → H+ [cytosol] + D-Sorbitol [cytosol]

Alanine, aspartate and glutamate metabolism
1. Serine-pyruvate aminotransferase (SPTc), EC 2.6.1.51
   Pyruvate + L-Serine ⇌ L-Alanine + Hydroxypyruvate  (cytosol)
   Genes: BLW02_RS05850 [WP_092697547_1]

Oxidoreduction of electron transfer metabolites
1. Succinyl-coA reductase (NADPH) (SSCOARy), EC 1.2.1.76
   H+ + NADPH + Succinyl-CoA ⇌ CoA + NADP+ + Succinic semialdehyde  (cytosol)
   Genes: BLW02_RS10100 [WP_092698180_1]

SUCC transport
1. Succinate transport via ABC system (SUCCabc)
   ATP [cytosol] + H2O [cytosol] + Succinate [extracellular space] → ADP [cytosol] + H+ [cytosol] + Phosphate [cytosol] + Succinate [cytosol]
   Genes: BLW02_RS10270 [WP_092698229_1]

Cofactor and Prosthetic Group Metabolism
1. Hydrogen peroxide reductase (thioredoxin) (THIORDXi), EC 1.11.1.16
   Hydrogen peroxide + Reduced thioredoxin → 2 H2O + Oxidized thioredoxin  (cytosol)
   Genes: (BLW02_RS03960 [WP_026436445_1] and trxA [WP_026436793_1]) or (BLW02_RS03960 [WP_026436445_1] and trxA [WP_092701665_1])

ATP-driven transport
1. L-threonine transport via ABC system (THRabc)
   ATP [cytosol] + H2O [cytosol] + L-Threonine [extracellular space] → ADP [cytosol] + H+ [cytosol] + Phosphate [cytosol] + L-Threonine [cytosol]
   Genes: BLW02_RS09765 [WP_026435298_1] and BLW02_RS04535 [WP_026435861_1] and BLW02_RS04525 [WP_092697203_1] and BLW02_RS05665 [WP_092697424_1] and BLW02_RS08420 [WP_092697903_1]

Tryptophan metabolism
1. Tryptophan transaminase (TRPTA), EC 2.6.1.27
   2-Oxoglutarate + L-Tryptophan ⇌ L-Glutamate + Indolepyruvate  (cytosol)
   Genes: BLW02_RS03790 [WP_092697102_1] or BLW02_RS12640 [WP_092699212_1]

UREA CYCLE
1. Urease (UREA), EC 3.5.1.5
   2 H+ + H2O + Urea → CO2 + 2 Ammonium  (cytosol)
   Genes: (BLW02_RS02175 [WP_026434656_1] and BLW02_RS02185 [WP_092696813_1] and ureC [WP_092696814_1]) or (BLW02_RS02175 [WP_026434656_1] and BLW02_RS02135 [WP_092696805_1] and BLW02_RS02185 [WP_092696813_1] and ureC [WP_092696814_1] and ureE [WP_092696815_1] and BLW02_RS02200 [WP_092696816_1] and ureG [WP_092696817_1])